Pathway: Naphthalene degradation - Falsirhodobacter algicola
KEGG pathway fap00626
Organism: Falsirhodobacter algicola (Prokaryotes > Bacteria > Alphaproteobacteria > Falsirhodobacter)
The steps and any description are KEGG's general ones. This genome's genes are matched to them by orthology.
Only part of this genome's gene assignments is listed here.
Class: Metabolism > Xenobiotics biodegradation and metabolism

Reactions
- 1-Hydroxymethylnaphthalene => 1-Naphthaldehyde. 1-Hydroxymethylnaphthalene + NAD+ <=> 1-Naphthaldehyde + NADH + H+ (R06917, EC 1.1.1.1). Catalysed by S-(hydroxymethyl)glutathione dehydrogenase / alcohol dehydrogenase: GR316_00905.
- (2-Naphthyl)methanol => 2-Naphthaldehyde. (2-Naphthyl)methanol + NAD+ <=> 2-Naphthaldehyde + NADH + H+ (R06927, EC 1.1.1.1). Catalysed by S-(hydroxymethyl)glutathione dehydrogenase / alcohol dehydrogenase: GR316_00905.
